KDO(2)-lipid A biosynthesis in Rhodobacter capsulatus SB 1003

Class: Glycolipid biosynthesis. Proteins placed by automatic annotation (unreviewed entries).

Other members. Genes: acpP1 (RCAP_rcc01678, D5ATY4)
